L-fucose degradation in Schaedlerella arabinosiphila

Class: Carbohydrate degradation. Proteins placed by automatic annotation (unreviewed entries).

Sub-pathway: L-lactaldehyde and glycerone phosphate from L-fucose
Step 1 of 3: L-fucose isomerase (EC 5.3.1.25). Genes: fucI (EBB54_30170, N2AR12)
  L-fucose = L-fuculose [RHEA:17233]
